Organism: Chromatocurvus halotolerans. Proteins placed by automatic annotation (unreviewed entries).

Sub-pathway: 2-amino-4-hydroxy-6-hydroxymethyl-7,8-dihydropteridine diphosphate from 7,8-dihydroneopterin triphosphate
Step 3 of 4: dihydroneopterin aldolase (EC 4.1.2.25); 7,8-dihydroneopterin epimerase (EC 5.1.99.8). Genes: EV688_11543 (A0A4R2KRV6)
  7,8-dihydroneopterin = 6-hydroxymethyl-7,8-dihydropterin + glycolaldehyde [RHEA:10540]
  7,8-dihydroneopterin = 7,8-dihydromonapterin [RHEA:45328]

Sub-pathway: 7,8-dihydrofolate from 2-amino-4-hydroxy-6-hydroxymethyl-7,8-dihydropteridine diphosphate and 4-aminobenzoate
Step 2 of 2: tetrahydrofolate synthase (EC 6.3.2.17); dihydrofolate synthase (EC 6.3.2.12). Genes: EV688_10794 (A0A4R2KWP1)
  (6S)-5,6,7,8-tetrahydrofolyl-(gamma-L-Glu)(n) + L-glutamate + ATP = (6S)-5,6,7,8-tetrahydrofolyl-(gamma-L-Glu)(n+1) + ADP + phosphate + H(+) [RHEA:10580]
  7,8-dihydropteroate + L-glutamate + ATP = 7,8-dihydrofolate + ADP + phosphate + H(+) [RHEA:23584]
  (6R)-5,10-methylenetetrahydrofolyl-(gamma-L-Glu)(n) + L-glutamate + ATP = (6R)-5,10-methylenetetrahydrofolyl-(gamma-L-Glu)(n+1) + ADP + phosphate + H(+) [RHEA:51912]
  10-formyltetrahydrofolyl-(gamma-L-Glu)(n) + L-glutamate + ATP = 10-formyltetrahydrofolyl-(gamma-L-Glu)(n+1) + ADP + phosphate + H(+) [RHEA:51904]

Sub-pathway: 5,6,7,8-tetrahydrofolate from 7,8-dihydrofolate
Step 1 of 1: dihydrofolate reductase (EC 1.5.1.3). Genes: EV688_10976 (A0A4R2KRG7)
  (6S)-5,6,7,8-tetrahydrofolate + NADP(+) = 7,8-dihydrofolate + NADPH + H(+) [RHEA:15009]

Not placed at a step:
Other members. Genes: EV688_11544 (A0A4R2KMF3), EV688_11029 (A0A4R2KQV1)

Pathway: tetrahydrofolate biosynthesis (cofactor biosynthesis) in Chromatocurvus halotolerans.
